Reg1
Organism: Mus musculus (translated from human by orthology)
Evidence: text mining, prediction, high-throughput screens or automatic expansion of pathway diagrams; not curated as such by hand
Identifier: P43137
Protein name: Lithostathine-1

Text-mined or predicted regulation:
1. Atf3 (Cyclic AMP-dependent transcription factor ATF-3) induces transcription of Reg1 [ExTRI; PMID 12196572]
2. Hoxb2 (Homeobox protein Hox-B2) induces transcription of Reg1 [ExTRI; PMID 17898082]
3. Jun (Transcription factor Jun) induces transcription of Reg1 [ExTRI; PMID 9624114]
4. Nr0b2 (Nuclear receptor subfamily 0 group B member 2) induces transcription of Reg1 [ExTRI; PMID 21952243]
5. Nr3c1 (Glucocorticoid receptor) induces transcription of Reg1 [GEREDB; PMID 9060590]
6. Pax3 induces transcription of Reg1 [ExTRI; PMID 15109306]
7. Spi1 (Transcription factor PU.1) induces transcription of Reg1 [ExTRI; PMID 10206983]
8. Zfp362 induces transcription of Reg1 [ExTRI; PMID 10769629]
9. Transcription factors without a cited paper, each regulates transcription of Reg1: Stat1 [RegNetwork, TRED, DoRothEA confidence D]; Tal1 [PAZAR, DoRothEA confidence D]